MapMan bin: Coenzyme metabolism > tetrahydrofolate metabolism > gamma-glutamyl hydrolase (GGH)
Species: Oryza brachyantha
Database: MapMan bin assignment (PLAZA 5.0)
Identifier: 7.5.8
Parent bin: Coenzyme metabolism > tetrahydrofolate metabolism

Genes assigned to this bin (1):
- LOC102700528 (gamma-glutamyl hydrolase 2-like)
